A KEGG organism pathway
Organism: Macrotis lagotis (bilby) (Eukaryotes > Animals > Mammals > other Metatheria)
The steps and any description are KEGG's general ones. This genome's genes are matched to them by orthology.
Only part of this genome's gene assignments is listed here.

Reactions:
1D-myo-Inositol 3-phosphate => myo-Inositol. 1D-myo-Inositol 3-phosphate + H2O <=> myo-Inositol + Orthophosphate (R01187, EC 3.1.3.25). Catalysed by myo-inositol-1(or 4)-monophosphatase: IMPA2 (141502485), IMPA1 (141503068).
myo-Inositol + CDP-diacylglycerol => 1-Phosphatidyl-D-myo-inositol. CDP-diacylglycerol + myo-Inositol <=> CMP + 1-Phosphatidyl-D-myo-inositol (R01802, EC 2.7.8.11). Catalysed by CDP-diacylglycerol--inositol 3-phosphatidyltransferase: CDIPT (141495687).
1-Phosphatidyl-D-myo-inositol => 1,2-Diacyl-sn-glycerol + Inositol 1-phosphate. 1-Phosphatidyl-D-myo-inositol + H2O <=> Inositol 1-phosphate + 1,2-Diacyl-sn-glycerol (R03332, EC 3.1.4.11). Catalysed by phosphatidylinositol phospholipase C, gamma-1: PLCG1 (141505798); phosphatidylinositol phospholipase C, delta: PLCD4 (141490936), PLCD1 (141496674), PLCD3 (141513980); phosphatidylinositol phospholipase C, beta: PLCB4 (141504452), PLCB1 (141504455), PLCB3 (141518832), PLCB2 (141522028); phosphatidylinositol phospholipase C, gamma-2: PLCG2 (141504622); phosphatidylinositol phospholipase C, epsilon: PLCE1 (141521125); phosphatidylinositol phospholipase C, zeta: PLCZ1 (141493249).
Inositol 1-phosphate => myo-Inositol. Inositol 1-phosphate + H2O <=> myo-Inositol + Orthophosphate (R01185, EC 3.1.3.25). Catalysed by myo-inositol-1(or 4)-monophosphatase: IMPA2, IMPA1.
1,2-Diacyl-sn-glycerol => Phosphatidate. ATP + 1,2-Diacyl-sn-glycerol <=> ADP + Phosphatidate (R02240, EC 2.7.1.107). Catalysed by diacylglycerol kinase (ATP): DGKD (141489076), DGKH (141491118), DGKI (141492891), DGKB (141494329), DGKE (141513642), DGKA (141515112), DGKQ (141518188), DGKZ (141518495).
Phosphatidate => CDP-diacylglycerol. CTP + Phosphatidate <=> Diphosphate + CDP-diacylglycerol (R01799, EC 2.7.7.41). Catalysed by phosphatidate cytidylyltransferase: CDS1 (141517523).
1-Phosphatidyl-D-myo-inositol => 1-Phosphatidyl-1D-myo-inositol 4-phosphate. ATP + 1-Phosphatidyl-D-myo-inositol <=> ADP + 1-Phosphatidyl-1D-myo-inositol 4-phosphate (R03361, EC 2.7.1.67). Catalysed by phosphatidylinositol 4-kinase A: PI4KA (141502034); phosphatidylinositol 4-kinase type 2: PI4K2B (141518036), PI4K2A (141521079); phosphatidylinositol 4-kinase B: PI4KB (141488604), 141489500.
1-Phosphatidyl-1D-myo-inositol 4-phosphate => 1-Phosphatidyl-D-myo-inositol 4,5-bisphosphate. ATP + 1-Phosphatidyl-1D-myo-inositol 4-phosphate <=> ADP + 1-Phosphatidyl-D-myo-inositol 4,5-bisphosphate (R03469, EC 2.7.1.68). Catalysed by 1-phosphatidylinositol-4-phosphate 5-kinase: 141489498, PIP5K1C (141500722), PIP5K1B (141502139).
1-Phosphatidyl-D-myo-inositol 4,5-bisphosphate => D-myo-Inositol 1,4,5-trisphosphate + 1,2-Diacyl-sn-glycerol. 1-Phosphatidyl-D-myo-inositol 4,5-bisphosphate + H2O <=> D-myo-Inositol 1,4,5-trisphosphate + 1,2-Diacyl-sn-glycerol (R03435, EC 3.1.4.11). Catalysed by phosphatidylinositol phospholipase C, gamma-1: PLCG1; phosphatidylinositol phospholipase C, delta: PLCD4, PLCD1, PLCD3; phosphatidylinositol phospholipase C, beta: PLCB4, PLCB1, PLCB3, PLCB2; phosphatidylinositol phospholipase C, gamma-2: PLCG2; phosphatidylinositol phospholipase C, epsilon: PLCE1; phosphatidylinositol phospholipase C, zeta: PLCZ1.
D-myo-Inositol 1,4,5-trisphosphate => 1D-myo-Inositol 1,4-bisphosphate. D-myo-Inositol 1,4,5-trisphosphate + H2O <=> 1D-myo-Inositol 1,4-bisphosphate + Orthophosphate (R03394, EC 3.1.3.56). Catalysed by inositol polyphosphate 5-phosphatase INPP5A: INPP5A (141520540).
1D-myo-Inositol 1,4-bisphosphate => myo-Inositol 4-phosphate. 1D-myo-Inositol 1,3,4-trisphosphate + H2O <=> D-myo-Inositol 3,4-bisphosphate + Orthophosphate (R03427, EC 3.1.3.57). Catalysed by inositol polyphosphate 1-phosphatase: INPP1 (141507632).
myo-Inositol 4-phosphate => myo-Inositol. myo-Inositol 4-phosphate + H2O <=> myo-Inositol + Orthophosphate (R01186, EC 3.1.3.25). Catalysed by myo-inositol-1(or 4)-monophosphatase: IMPA2, IMPA1.
D-myo-Inositol 1,4,5-trisphosphate => 1D-myo-Inositol 1,3,4,5-tetrakisphosphate. ATP + D-myo-Inositol 1,4,5-trisphosphate <=> ADP + 1D-myo-Inositol 1,3,4,5-tetrakisphosphate (R03433, EC 2.7.1.127). Catalysed by 1D-myo-inositol-triphosphate 3-kinase: ITPKB (141513212), ITPKA (141522062).
1D-myo-Inositol 1,3,4,5-tetrakisphosphate => 1D-myo-Inositol 1,3,4-trisphosphate. 1D-myo-Inositol 1,3,4,5-tetrakisphosphate + H2O <=> 1D-myo-Inositol 1,3,4-trisphosphate + Orthophosphate (R03430, EC 3.1.3.56). Catalysed by inositol polyphosphate 5-phosphatase INPP5A: INPP5A.
1D-myo-Inositol 1,3,4-trisphosphate => D-myo-Inositol 3,4-bisphosphate. 1D-myo-Inositol 1,4-bisphosphate + H2O <=> myo-Inositol 4-phosphate + Orthophosphate (R03393, EC 3.1.3.57). Catalysed by inositol polyphosphate 1-phosphatase: INPP1.
1D-myo-Inositol 1,3,4-trisphosphate => 1D-myo-Inositol 1,3,4,6-tetrakisphosphate. ATP + 1D-myo-Inositol 1,3,4-trisphosphate <=> ADP + 1D-myo-Inositol 1,3,4,6-tetrakisphosphate (R03429, EC 2.7.1.159). Catalysed by inositol-1,3,4-trisphosphate 5/6-kinase / inositol-tetrakisphosphate 1-kinase: ITPK1 (141522214).
1D-myo-Inositol 1,3,4,6-tetrakisphosphate => 1D-myo-Inositol 1,3,4,5,6-pentakisphosphate. ATP + 1D-myo-Inositol 1,3,4,6-tetrakisphosphate <=> ADP + 1D-myo-Inositol 1,3,4,5,6-pentakisphosphate (R03478, EC 2.7.1.140). Catalysed by inositol-polyphosphate multikinase: IPMK (141520621).
Phytic acid => 1-Diphosinositol pentakisphosphate. ATP + Phytic acid <=> ADP + 1-Diphosinositol pentakisphosphate (R05799, EC 2.7.4.24). Catalysed by inositol-hexakisphosphate/diphosphoinositol-pentakisphosphate 1-kinase: PPIP5K2 (141498333), PPIP5K1 (141522120).
1-Diphosinositol pentakisphosphate => 1D-myo-Inositol 1,5-bis(diphosphate) 2,3,4,6-tetrakisphosphate. ATP + 1-Diphosinositol pentakisphosphate <=> ADP + 1D-myo-Inositol 1,5-bis(diphosphate) 2,3,4,6-tetrakisphosphate (R10548, EC 2.7.4.21). Catalysed by inositol-hexakisphosphate 5-kinase: IP6K2 (141495949), IP6K1 (141495996), IP6K3 (141523385).
Phytic acid => 5-PP-InsP5. ATP + Phytic acid <=> ADP + 5-PP-InsP5 (R09087, EC 2.7.4.21). Catalysed by inositol-hexakisphosphate 5-kinase: IP6K2, IP6K1, IP6K3.
5-PP-InsP5 => 1D-myo-Inositol 1,5-bis(diphosphate) 2,3,4,6-tetrakisphosphate. ATP + 5-PP-InsP5 <=> ADP + 1D-myo-Inositol 1,5-bis(diphosphate) 2,3,4,6-tetrakisphosphate (R08964, EC 2.7.4.24). Catalysed by inositol-hexakisphosphate/diphosphoinositol-pentakisphosphate 1-kinase: PPIP5K2, PPIP5K1.
1D-myo-Inositol 1,3,4-trisphosphate => D-myo-Inositol 1,3-bisphosphate. 1D-myo-Inositol 1,3,4-trisphosphate + H2O <=> D-myo-Inositol 1,3-bisphosphate + Orthophosphate (R10950, EC 3.1.3.66). Catalysed by inositol polyphosphate-4-phosphatase: INPP4A (141506725), INPP4B (141517836).
D-myo-Inositol 1,3-bisphosphate => Inositol 1-phosphate. D-myo-Inositol 1,3-bisphosphate + H2O <=> Inositol 1-phosphate + Orthophosphate (R03330, EC 3.1.3.64). Catalysed by myotubularin: MTM1 (141502114).
1D-myo-Inositol 1,3,4,5-tetrakisphosphate => 1D-myo-Inositol 1,3,4,5,6-pentakisphosphate. ATP + 1D-myo-Inositol 1,3,4,5-tetrakisphosphate <=> ADP + 1D-myo-Inositol 1,3,4,5,6-pentakisphosphate (R10953, EC 2.7.1.151). Catalysed by inositol-polyphosphate multikinase: IPMK.
D-myo-Inositol 1,4,5-trisphosphate => 1D-myo-Inositol 1,4,5,6-tetrakisphosphate. ATP + D-myo-Inositol 1,4,5-trisphosphate <=> ADP + 1D-myo-Inositol 1,4,5,6-tetrakisphosphate (R05800, EC 2.7.1.151). Catalysed by inositol-polyphosphate multikinase: IPMK.
1D-myo-Inositol 1,4,5,6-tetrakisphosphate => 1D-myo-Inositol 1,3,4,5,6-pentakisphosphate. ATP + 1D-myo-Inositol 1,4,5,6-tetrakisphosphate <=> ADP + 1D-myo-Inositol 1,3,4,5,6-pentakisphosphate (R05801, EC 2.7.1.151). Catalysed by inositol-polyphosphate multikinase: IPMK.
1-Phosphatidyl-D-myo-inositol 4,5-bisphosphate => 1-Phosphatidyl-1D-myo-inositol 4-phosphate. 1-Phosphatidyl-D-myo-inositol 4,5-bisphosphate + H2O <=> 1-Phosphatidyl-1D-myo-inositol 4-phosphate + Orthophosphate (R04404, EC 3.1.3.36). Catalysed by inositol polyphosphate 5-phosphatase INPP5B/F: OCRL (141503113), INPP5B (141508726); inositol polyphosphate 5-phosphatase INPP5E: INPP5E (141505155); synaptojanin: SYNJ2 (141488123), SYNJ1 (141506901).
1-Phosphatidyl-1D-myo-inositol 4-phosphate => 1-Phosphatidyl-1D-myo-inositol 3,4-bisphosphate. ATP + 1-Phosphatidyl-1D-myo-inositol 4-phosphate <=> ADP + 1-Phosphatidyl-1D-myo-inositol 3,4-bisphosphate (R05795, EC 2.7.1.154). Catalysed by phosphatidylinositol-4-phosphate 3-kinase: PIK3C2B (141513019), PIK3C2A (141518301); phosphoinositide-3-kinase regulatory subunit alpha/beta/delta: PIK3R1 (141498262), PIK3R2 (141501125), PIK3R3 (141512534).
1-Phosphatidyl-1D-myo-inositol 3,4-bisphosphate => 1-Phosphatidyl-1D-myo-inositol 3-phosphate. D-myo-Inositol 3,4-bisphosphate + H2O <=> 1D-myo-Inositol 3-phosphate + Orthophosphate (R04372, EC 3.1.3.66). Catalysed by inositol polyphosphate-4-phosphatase: INPP4A, INPP4B.
1-Phosphatidyl-1D-myo-inositol 3-phosphate => 1-Phosphatidyl-D-myo-inositol. 1-Phosphatidyl-1D-myo-inositol 3-phosphate + H2O <=> 1-Phosphatidyl-D-myo-inositol + Orthophosphate (R03363, EC 3.1.3.64, 3.1.3.67). Catalysed by myotubularin: MTM1; phosphatidylinositol-3,4,5-trisphosphate 3-phosphatase and dual-specificity protein phosphatase PTEN: PTEN (141520605).
1-Phosphatidyl-D-myo-inositol => 1-Phosphatidyl-1D-myo-inositol 3-phosphate. ATP + 1-Phosphatidyl-D-myo-inositol <=> ADP + 1-Phosphatidyl-1D-myo-inositol 3-phosphate (R03362, EC 2.7.1.137, 2.7.1.154). Catalysed by phosphatidylinositol 3-kinase: PIK3C3 (141503107); phosphatidylinositol-4-phosphate 3-kinase: PIK3C2B, PIK3C2A; phosphoinositide-3-kinase regulatory subunit alpha/beta/delta: PIK3R1, PIK3R2, PIK3R3.
1-Phosphatidyl-1D-myo-inositol 3-phosphate => 1-Phosphatidyl-1D-myo-inositol 3,5-bisphosphate. ATP + 1-Phosphatidyl-1D-myo-inositol 3-phosphate <=> ADP + 1-Phosphatidyl-1D-myo-inositol 3,5-bisphosphate (R05802, EC 2.7.1.150). Catalysed by 1-phosphatidylinositol-3-phosphate 5-kinase: PIKFYVE (141491003).
1-Phosphatidyl-1D-myo-inositol 3,5-bisphosphate => 1-Phosphatidyl-1D-myo-inositol 5-phosphate. 1-Phosphatidyl-1D-myo-inositol 3,5-bisphosphate + H2O <=> 1-Phosphatidyl-1D-myo-inositol 5-phosphate + Orthophosphate (R10928, EC 3.1.3.95). Catalysed by myotubularin: MTM1; myotubularin-related protein 1/2: MTMR1 (141497792), MTMR2 (141508147); myotubularin-related protein 3/4: MTMR3 (141501897), MTMR4 (141513613); myotubularin-related protein 6/7/8: MTMR8 (141502579), MTMR6 (141507975), MTMR7 (141517315); myotubularin-related protein 14: MTMR14 (141496275).
1-Phosphatidyl-1D-myo-inositol 5-phosphate => 1-Phosphatidyl-D-myo-inositol 4,5-bisphosphate. ATP + 1-Phosphatidyl-1D-myo-inositol 5-phosphate <=> ADP + 1-Phosphatidyl-D-myo-inositol 4,5-bisphosphate (R05803, EC 2.7.1.149). Catalysed by 1-phosphatidylinositol-5-phosphate 4-kinase: PIP4K2B (141513854), PIP4K2C (141515044).
1-Phosphatidyl-D-myo-inositol 4,5-bisphosphate => Phosphatidylinositol-3,4,5-trisphosphate. ATP + 1-Phosphatidyl-D-myo-inositol 4,5-bisphosphate <=> ADP + Phosphatidylinositol-3,4,5-trisphosphate (R04545, EC 2.7.1.153). Catalysed by phosphatidylinositol-4,5-bisphosphate 3-kinase catalytic subunit alpha/beta/delta: PIK3CA (141490744), PIK3CB (141507321), PIK3CD (141509177); phosphoinositide-3-kinase regulatory subunit alpha/beta/delta: PIK3R1, PIK3R2, PIK3R3.
Phosphatidylinositol-3,4,5-trisphosphate => 1-Phosphatidyl-D-myo-inositol 4,5-bisphosphate. Phosphatidylinositol-3,4,5-trisphosphate + H2O <=> 1-Phosphatidyl-D-myo-inositol 4,5-bisphosphate + Orthophosphate (R04513, EC 3.1.3.67). Catalysed by phosphatidylinositol-3,4,5-trisphosphate 3-phosphatase and dual-specificity protein phosphatase PTEN: PTEN.
1-Phosphatidyl-D-myo-inositol 4,5-bisphosphate => 1-Phosphatidyl-1D-myo-inositol 5-phosphate. 1-Phosphatidyl-D-myo-inositol 4,5-bisphosphate + H2O <=> 1-Phosphatidyl-1D-myo-inositol 5-phosphate + Orthophosphate (R08981, EC 3.1.3.78). Catalysed by phosphatidylinositol-4,5-bisphosphate 4-phosphatase: PIP4P2 (141497355), PIP4P1 (141521949).
Phosphatidylinositol-3,4,5-trisphosphate => 1-Phosphatidyl-1D-myo-inositol 3,4-bisphosphate. Phosphatidylinositol-3,4,5-trisphosphate + H2O <=> 1-Phosphatidyl-1D-myo-inositol 3,4-bisphosphate + Orthophosphate (R09827, EC 3.1.3.36, 3.1.3.86). Catalysed by inositol polyphosphate 5-phosphatase INPP5B/F: OCRL, INPP5B; phosphatidylinositol-3,4,5-trisphosphate 5-phosphatase 1: INPP5D (141489071); phosphatidylinositol-3,4,5-trisphosphate 5-phosphatase 2: INPPL1 (141508565); inositol polyphosphate 5-phosphatase INPP5E: INPP5E; synaptojanin: SYNJ2, SYNJ1.
1-Phosphatidyl-1D-myo-inositol 3,4-bisphosphate => 1-Phosphatidyl-1D-myo-inositol 4-phosphate. 1-Phosphatidyl-1D-myo-inositol 3,4-bisphosphate + H2O <=> 1-Phosphatidyl-1D-myo-inositol 4-phosphate + Orthophosphate (R06875, EC 3.1.3.64). Catalysed by myotubularin: MTM1.
1-Phosphatidyl-1D-myo-inositol 4-phosphate => 1,2-Diacyl-sn-glycerol + 1D-myo-Inositol 1,4-bisphosphate. 1-Phosphatidyl-1D-myo-inositol 4-phosphate + H2O <=> 1D-myo-Inositol 1,4-bisphosphate + 1,2-Diacyl-sn-glycerol (R10952, EC 3.1.4.11). Catalysed by phosphatidylinositol phospholipase C, gamma-1: PLCG1; phosphatidylinositol phospholipase C, delta: PLCD4, PLCD1, PLCD3; phosphatidylinositol phospholipase C, beta: PLCB4, PLCB1, PLCB3, PLCB2; phosphatidylinositol phospholipase C, gamma-2: PLCG2; phosphatidylinositol phospholipase C, epsilon: PLCE1; phosphatidylinositol phospholipase C, zeta: PLCZ1.
1-Phosphatidyl-1D-myo-inositol 4-phosphate => 1-Phosphatidyl-D-myo-inositol. 1-Phosphatidyl-1D-myo-inositol 4-phosphate + H2O <=> 1-Phosphatidyl-D-myo-inositol + Orthophosphate (R11680, EC 3.1.3.-). Catalysed by phosphatidylinositol 4-phosphatase: SACM1L (141494544); phosphatidylinositol 4-phosphatase: INPP5F (141521211).
1-Phosphatidyl-D-myo-inositol => 1-Phosphatidyl-1D-myo-inositol 5-phosphate. ATP + 1-Phosphatidyl-D-myo-inositol <=> ADP + 1-Phosphatidyl-1D-myo-inositol 5-phosphate (R10951, EC 2.7.1.150). Catalysed by 1-phosphatidylinositol-3-phosphate 5-kinase: PIKFYVE.

Other genes on the map:
141494992: calmodulin-alpha-like [K02183]
CALM1 (141522247): calmodulin-1 [K02183]
PRKCA (141514180): classical protein kinase C alpha type [K02677; EC 2.7.11.13]
ITPR1 (141496290): inositol 1,4,5-triphosphate receptor type 1 [K04958]
ITPR2 (141494213): inositol 1,4,5-triphosphate receptor type 2 [K04959]
BPNT2 (141502967): Golgi-resident PAP phosphatase [K15759; EC 3.1.3.7]
141505014: Golgi-resident PAP phosphatase [K15759; EC 3.1.3.7]
PRKCB (141495469): classical protein kinase C beta type [K19662; EC 2.7.11.13]
PRKCG (141509944): classical protein kinase C gamma type [K19663; EC 2.7.11.13]

The pathway described above: Phosphatidylinositol signaling system - Macrotis lagotis (bilby)
KEGG pathway mlao04070
Class: Environmental Information Processing > Signal transduction
